FAD biosynthesis in Blastococcus haudaquaticus

Class: Cofactor biosynthesis. Proteins placed by automatic annotation (unreviewed entries).

Sub-pathway: FAD from FMN
Step 1 of 1: FAD synthase (EC 2.7.7.2); riboflavin kinase (EC 2.7.1.26). Genes: SAMN06272739_0044 (A0A286GC87)
  FMN + ATP + H(+) = FAD + diphosphate [RHEA:17237]
  riboflavin + ATP = FMN + ADP + H(+) [RHEA:14357]
